Thyroid hormone biosynthesis in Pelecanoides urinatrix

Class: Hormone biosynthesis. Proteins placed by automatic annotation (unreviewed entries).

Member: NAD(P)H oxidase (H2O2-forming) (EC 1.6.3.1). Genes: Duox2 (PELURI_R13198, A0A7L3C7C8)
  NADPH + O2 + H(+) = H2O2 + NADP(+) [RHEA:11260]
  NADH + O2 + H(+) = H2O2 + NAD(+) [RHEA:11264]
